Organism: Hymenobacter wooponensis. Proteins placed by automatic annotation (unreviewed entries).

Sub-pathway: CMP-3-deoxy-D-manno-octulosonate from 3-deoxy-D-manno-octulosonate and CTP
Step 1 of 1: 3-deoxy-manno-octulosonate cytidylyltransferase (EC 2.7.7.38). Genes: kdsB (EU557_14550, A0A4Z0MJE1)
  3-deoxy-alpha-D-manno-oct-2-ulosonate + CTP = CMP-3-deoxy-beta-D-manno-octulosonate + diphosphate [RHEA:23448]

Pathway: CMP-3-deoxy-D-manno-octulosonate biosynthesis (nucleotide-sugar biosynthesis) in Hymenobacter wooponensis.
